Organism: Chenopodium quinoa
Source: MapMan bin assignment (MapMan store resource 546)

Genes assigned to this bin (11):
aur62003953-ra, aur62007406-ra, aur62024545-ra, aur62026994-ra, aur62027326-ra, aur62027327-ra, aur62030834-ra, aur62037446-ra, aur62038266-ra, aur62038780-ra, aur62038787-ra

MapMan bin: Solute transport > carrier-mediated transport > APC superfamily > metal cation transporter (NRAMP)
Identifier: 24.2.3.10
Parent bin: Solute transport > carrier-mediated transport > APC superfamily
